Regulon: 676751516 targets (part 3 of 3)
Species: Sisymbrium irio
Database: PlantRegMap
Method: promoter scan with the factor's binding motif, no further support

Genes with the motif in their promoter, continued:
676761706, 676761716, 676761738, 676761740, 676761790, 676761792, 676761832, 676761840, 676761856, 676761884, 676761888, 676761898, 676761902, 676761940, 676761962, 676761992, 676762042, 676762048, 676762066, 676762068, 676762080, 676762082, 676762114, 676762118, 676762152,
676762160, 676762174, 676762216, 676762222, 676762232, 676762256, 676762272, 676762280, 676762282, 676762290, 676762292, 676762302, 676762366, 676762386, 676762392, 676762402, 676762428, 676762450, 676762506, 676762544, 676762588, 676762622, 676762716, 676762722, 676762726,
676762738, 676762742, 676762776, 676762808, 676762820, 676762830, 676762846, 676762856, 676762870, 676762876, 676762882, 676762884, 676762898, 676762908, 676762932, 676762940, 676762964, 676762968, 676762980, 676763002, 676763040, 676763046, 676763052, 676763064, 676763068,
676763090, 676763126, 676763136, 676763142, 676763180, 676763194, 676763200, 676763210, 676763212, 676763228, 676763270, 676763292, 676763308, 676763326, 676763428, 676763430, 676763432, 676763436, 676763438, 676763446, 676763452, 676763472, 676763496, 676763514, 676763518,
676763528, 676763544, 676763552, 676763564, 676763572, 676763578, 676763622, 676763628, 676763644, 676763658, 676763666, 676763672, 676763680, 676763686, 676763694, 676763714, 676763726, 676763740, 676763752, 676763774, 676763778, 676763806, 676763814, 676763832, 676763834,
676763836, 676763848, 676763862, 676763894, 676763942, 676763946, 676763952, 676763958, 676763964, 676763968, 676763982, 676763990, 676763994, 676764038, 676764086, 676764220, 676764234, 676764274, 676764282, 676764290, 676764296, 676764308, 676764318, 676764362, 676764396,
676764400, 676764488, 676764494, 676764518, 676764520, 676764540, 676764574, 676764580, 676764724, 676764740, 676764764, 676764776, 676764778, 676764780, 676764784, 676764814, 676764848, 676764850, 676764860, 676764880, 676765028, 676765036, 676765046, 676765066, 676765068,
676765080, 676765094, 676765096, 676765098, 676765100, 676765114, 676765118, 676765156, 676765160, 676765214, 676765246, 676765262, 676765266, 676765280, 676765294, 676765306, 676765328, 676765334, 676765378, 676765386, 676765448, 676765470, 676765474, 676765484, 676765506,
676765538, 676765546, 676765550, 676765560, 676765564, 676765580, 676765588, 676765594, 676765612, 676765662, 676765670, 676765678, 676765716, 676765718, 676765724, 676765784, 676765786, 676765792, 676765796, 676765832, 676765834, 676765846, 676765852, 676765858, 676765888,
676765940, 676765942, 676765958, 676765968, 676766006, 676766070, 676766096, 676766102, 676766104, 676766120, 676766214, 676766222, 676766226, 676766228, 676766236, 676766242, 676766266, 676766282, 676766290, 676766302, 676766308, 676766312, 676766330, 676766362, 676766376,
676766396, 676766402, 676766406, 676766408, 676766434, 676766436, 676766502, 676766510, 676766514, 676766520, 676766522, 676766526, 676766542, 676766568, 676766600, 676766608, 676766612, 676766630, 676766650, 676766654, 676766684, 676766692, 676766698, 676766702, 676766704,
676766706, 676766718, 676766720, 676766730, 676766734, 676766744, 676766750, 676766754, 676766760, 676766782, 676766786, 676766788, 676766800, 676766826, 676766844, 676766858, 676766888, 676766890, 676766892, 676766904, 676766922, 676766936, 676766952, 676766954, 676766956,
676766964, 676766976, 676766986, 676767000, 676767020, 676767022, 676767028, 676767046, 676767082, 676767084, 676767110, 676767136, 676767142, 676767160, 676767190, 676767200, 676767222, 676767258, 676767262, 676767272, 676767314, 676767324, 676767372, 676767378, 676767398,
676767424, 676767434, 676767436, 676767444, 676767450, 676767466, 676767482, 676767496, 676767498, 676767502, 676767514, 676767604, 676767606, 676767622, 676767628, 676767638, 676767652, 676767664, 676767678, 676767706, 676767726, 676767744, 676767746, 676767778, 676767784,
676767826, 676767834, 676767852, 676767856, 676767872, 676767874, 676767892, 676767900, 676767912, 676767928, 676767956, 676768002, 676768042, 676768070, 676768076, 676768094, 676768112, 676768140, 676768142, 676768154, 676768160, 676768206, 676768214, 676768256, 676768266,
676768308, 676768314, 676768368, 676768390, 676768450, 676768452, 676768506, 676768514, 676768522, 676768530, 676768560, 676768572, 676768576, 676768602, 676768622, 676768636, 676768650, 676768660, 676768674, 676768722, 676768744, 676768750, 676768768, 676768770, 676768776,
676768820, 676768850, 676768864, 676768914, 676768928, 676768944, 676768954, 676768958, 676768982, 676769046, 676769118, 676769120, 676769128, 676769148, 676769152, 676769178, 676769184, 676769226, 676769230, 676769244, 676769320, 676769330, 676769336, 676769348, 676769382,
676769400, 676769410, 676769418, 676769456, 676769462, 676769536, 676769572, 676769578, 676769596, 676769604, 676769636, 676769642, 676769710, 676769726, 676769742, 676769772, 676769834, 676769836, 676769846, 676769852, 676769878, 676769892, 676769902, 676769916, 676769932,
676769934, 676769942, 676769948, 676769956, 676769968, 676769972, 676769974, 676770022, 676770058, 676770086, 676770118, 676770130, 676770202, 676770204, 676770206, 676770212, 676770214, 676770230, 676770272, 676770282, 676770288, 676770306, 676770342, 676770350, 676770360,
676770394, 676770404, 676770430, 676770448, 676770472, 676770504, 676770508, 676770512, 676770514, 676770516, 676770534, 676770542, 676770546, 676770592, 676770644, 676770666, 676770680, 676770712, 676770726, 676770802, 676770812, 676770836, 676770842, 676770844, 676770846,
676770848, 676770850, 676770862, 676770882, 676770914, 676770918, 676770920, 676770930, 676770942, 676770944, 676770948, 676770972, 676771018, 676771044, 676771054, 676771068, 676771072, 676771074, 676771082, 676771114, 676771120, 676771124, 676771126, 676771132, 676771144,
676771184, 676771190, 676771206, 676771222, 676771226, 676771228, 676771230, 676771242, 676771244, 676771250, 676771252, 676771270, 676771308, 676771322, 676771360, 676771366, 676771378, 676771380, 676771388, 676771392, 676771416, 676771438, 676771458, 676771480, 676771482,
676771512, 676771520, 676771572, 676771600, 676771602, 676771612, 676771624, 676771634, 676771644, 676771676, 676771688, 676771690, 676771702, 676771708, 676771752, 676771808, 676771812, 676771836, 676771848, 676771852, 676771862, 676771870, 676771872, 676771874, 676771894,
676771900, 676771920, 676771924, 676771928, 676771934, 676771942, 676771954, 676771976, 676771986, 676772064, 676772070, 676772084, 676772132, 676772134, 676772138, 676772144, 676772148, 676772158, 676772168, 676772200, 676772204, 676772206, 676772210, 676772220, 676772278,
676772300, 676772324, 676772346, 676772350, 676772356, 676772358, 676772364, 676772378, 676772386, 676772392, 676772402, 676772406, 676772416, 676772440, 676772472, 676772478, 676772492, 676772500, 676772512, 676772518, 676772530, 676772534, 676772540, 676772544, 676772552,
676772618, 676772622, 676772642, 676772668, 676772676, 676772724, 676772788, 676772794, 676772838, 676772870, 676772886, 676772892, 676772912, 676772930, 676772934, 676772980, 676772988, 676772994, 676772996, 676773004, 676773020, 676773026, 676773034, 676773084, 676773088,
676773092, 676773118, 676773122, 676773126, 676773128, 676773132, 676773140, 676773156, 676773162, 676773166, 676773172, 676773174, 676773214, 676773252, 676773254, 676773298, 676773300, 676773318, 676773338, 676773344, 676773346, 676773372, 676773484, 676773488, 676773492,
676773500, 676773502, 676773536, 676773578, 676773584, 676773594, 676773604, 676773610, 676773624, 676773630, 676773636, 676773640, 676773642, 676773646, 676773654, 676773676, 676773680, 676773690, 676773738, 676773742, 676773770, 676773772, 676773792, 676773794, 676773796,
676773804, 676773808, 676773820, 676773850, 676773862, 676773878, 676773888, 676773892, 676773894, 676773902, 676773922, 676773926, 676773928, 676773934, 676773976, 676773982, 676774006, 676774022, 676774094, 676774104, 676774108, 676774124, 676774130, 676774146, 676774186,
676774206, 676774208, 676774236, 676774250, 676774326, 676774348, 676774352, 676774380, 676774382, 676774410, 676774424, 676774434, 676774470, 676774484, 676774486, 676774500, 676774508, 676774510, 676774512, 676774518, 676774524, 676774534, 676774542, 676774552, 676774554,
676774556, 676774564, 676774566, 676774576, 676774624, 676774632, 676774666, 676774672, 676774676, 676774690, 676774698, 676774720, 676774722, 676774730, 676774762, 676774772, 676774780, 676774810, 676774836, 676774846, 676774850, 676774860, 676774866, 676774874, 676774876,
676774898, 676774904, 676774920, 676774956, 676774982, 676775004, 676775024, 676775026, 676775044, 676775050, 676775054, 676775078, 676775138, 676775140, 676775142, 676775158, 676775198, 676775210, 676775222, 676775228, 676775246, 676775270, 676775278, 676775280, 676775290,
676775294, 676775352, 676775360, 676775390, 676775396, 676775446, 676775462, 676775468, 676775476, 676775486, 676775494, 676775500, 676775510, 676775512, 676775528, 676775546, 676775564, 676775582, 676775598, 676775614, 676775652, 676775658, 676775664, 676775666, 676775668,
676775670, 676775674, 676775680, 676775768, 676775776, 676775790, 676775802, 676775810, 676775820, 676775832, 676775838, 676775862, 676775886, 676775888, 676775896, 676775910, 676775932, 676775934, 676775936, 676775956, 676775966, 676775970, 676776010, 676776024, 676776032,
676776042, 676776058, 676776096, 676776098, 676776110, 676776132, 676776174, 676776180, 676776230, 676776236, 676776258, 676776266, 676776278, 676776304, 676776336, 676776338, 676776350, 676776356, 676776374, 676776384, 676776388, 676776404, 676776408, 676776416, 676776424,
676776426, 676776434, 676776450, 676776456, 676776490, 676776522, 676776532, 676776558, 676776600, 676776692, 676776694, 676776750, 676776752, 676776756, 676776760, 676776776, 676776784, 676776792, 676776798, 676776802, 676776808, 676776840, 676776850, 676776854, 676776864,
676776872, 676776884, 676776892, 676776906, 676776908, 676776978, 676776982, 676776990, 676777002, 676777036, 676777076, 676777082, 676777090, 676777096, 676777102, 676777134, 676777146, 676777166, 676777182, 676777194, 676777196, 676777204, 676777238, 676777246, 676777262,
676777284, 676777310, 676777312, 676777322, 676777336, 676777360, 676777376, 676777384, 676777392, 676777408, 676777440, 676777452, 676777454, 676777462, 676777494, 676777496, 676777542, 676777544, 676777568, 676777572, 676777626, 676777642, 676777658, 676777672, 676777702,
676777708, 676777710, 676777722, 676777724, 676777732, 676777744, 676777758, 676777760, 676777790, 676777806, 676777814, 676777828, 676777838, 676777848, 676777854, 676777858, 676777866, 676777880, 676777890, 676777928, 676777972, 676777988, 676778010, 676778032, 676778072,
676778078, 676778094, 676778102, 676778104, 676778126, 676778128, 676778130, 676778134, 676778148, 676778150, 676778164, 676778176, 676778200, 676778204, 676778214, 676778216, 676778240, 676778248, 676778270, 676778298, 676778300, 676778376, 676778380, 676778386, 676778412,
676778446, 676778456, 676778480, 676778490, 676778506, 676778520, 676778542, 676778550, 676778554, 676778564, 676778592, 676778594, 676778608, 676778610, 676778618, 676778620, 676778624, 676778628, 676778688, 676778690, 676778698, 676778706, 676778708, 676778720, 676778768,
676778796, 676778804, 676778820, 676778822, 676778824, 676778850, 676778896, 676778916, 676778928, 676778938, 676778950, 676778980, 676779006, 676779030, 676779048, 676779056, 676779058, 676779072, 676779084, 676779100, 676779114, 676779184, 676779202, 676779216, 676779232,
676779238, 676779266, 676779272, 676779276, 676779288, 676779316, 676779328, 676779336, 676779346, 676779388, 676779418, 676779430, 676779442, 676779446, 676779452, 676779458, 676779460, 676779474, 676779476, 676779480, 676779486, 676779488, 676779532, 676779552, 676779554,
676779560, 676779604, 676779622, 676779642, 676779646, 676779658, 676779682, 676779694, 676779722, 676779724, 676779728, 676779810, 676779822, 676779838, 676779868, 676779880, 676779882, 676779902, 676779984, 676780032, 676780078, 676780116, 676780156, 676780176, 676780210,
676780212, 676780222, 676780228, 676780236, 676780254, 676780256, 676780292, 676780296, 676780298, 676780330, 676780344, 676780382, 676780394, 676780442, 676780446, 676780456, 676780486, 676780518, 676780528, 676780560, 676780564, 676780566, 676780572, 676780578, 676780664,
676780672, 676780676, 676780686, 676780772, 676780774, 676780786, 676780788, 676780806, 676780822, 676780826, 676780844, 676780848, 676780850, 676780974, 676780982, 676780986, 676780996, 676781000, 676781060, 676781072, 676781082, 676781092, 676781120, 676781128, 676781176,
676781190, 676781192, 676781196, 676781200, 676781204, 676781208, 676781212, 676781214, 676781218, 676781240, 676781252, 676781276, 676781286, 676781358, 676781360, 676781366, 676781368, 676781410, 676781412, 676781420, 676781422, 676781444, 676781484, 676781490, 676781496,
676781500, 676781516, 676781552, 676781562, 676781564, 676781610, 676781630, 676781640, 676781690, 676781704, 676781716, 676781742, 676781766, 676781788, 676781806, 676781840, 676781874, 676781884, 676781906, 676781908, 676781926, 676781934, 676781984, 676782050, 676782054,
676782074, 676782080, 676782120, 676782140, 676782162, 676782172, 676782190, 676782202, 676782222, 676782224, 676782234, 676782240, 676782254, 676782262, 676782294, 676782328, 676782342, 676782358, 676782366, 676782370, 676782376, 676782446, 676782454, 676782462, 676782466,
676782478, 676782482, 676782488, 676782494, 676782506, 676782520, 676782532, 676782534, 676782552, 676782566, 676782586, 676782596, 676782602, 676782638, 676782650, 676782694, 676782704, 676782732, 676782734, 676782744, 676782756, 676782786, 676782796, 676782844, 676782852,
676782858, 676782874, 676782886, 676782900, 676782904, 676782912, 676782920, 676782942, 676782952, 676782970, 676782982, 676783000, 676783028, 676783092, 676783114, 676783142, 676783158, 676783178, 676783188, 676783190, 676783198, 676783210, 676783218, 676783224, 676783228,
676783232, 676783240, 676783270, 676783300, 676783322, 676783324, 676783328, 676783340, 676783342, 676783346, 676783354, 676783372, 676783376, 676783384, 676783386, 676783420, 676783430, 676783474, 676783478, 676783488, 676783500, 676783502, 676783508, 676783528, 676783546,
676783620, 676783652, 676783654, 676783662, 676783686, 676783692, 676783698, 676783728, 676783738, 676783790, 676783792, 676783804, 676783806, 676783834, 676783858, 676783870, 676783880, 676783884, 676783904, 676783922, 676783924, 676783932, 676783944, 676783950, 676783972,
676783984, 676783986, 676784000, 676784002, 676784004, 676784020, 676784024, 676784034, 676784042, 676784044, 676784050, 676784066, 676784090, 676784118, 676784120, 676784196, 676784212, 676784224, 676784232, 676784234, 676784258, 676784260, 676784272, 676784274, 676784302,
676784312, 676784364, 676784372, 676784412, 676784418, 676784430, 676784446, 676784456, 676784470, 676784476, 676784494, 676784524, 676784536, 676784562, 676784574, 676784582, 676784608, 676784612, 676784664, 676784700, 676784726, 676784734, 676784746, 676784774, 676784848,
676784862, 676784866, 676784872, 676784900, 676784916, 676784922, 676784938, 676784960, 676784962, 676785028, 676785050, 676785058, 676785060, 676785086, 676785118, 676785140, 676785146, 676785166, 676785200, 676785202, 676785212, 676785218, 676785232, 676785242, 676785258,
676785346, 676785348, 676785396, 676785416, 676785418, 676785426, 676785434, 676785440, 676785466, 676785472, 676785480, 676785482, 676785504, 676785506, 676785576, 676785584, 676785588, 676785610, 676785682, 676785688, 676785708, 676785718, 676785748, 676785754, 676785778,
676785796, 676785804, 676785834, 676785848, 676785852, 676785858, 676785886, 676785888, 676785936, 676785948, 676785978, 676786006, 676786008, 676786012, 676786052, 676786054, 676786056, 676786080, 676786086, 676786092, 676786112, 676786136, 676786150, 676786192, 676786202,
676786212, 676786226, 676786234, 676786236, 676786240, 676786244, 676786268, 676786282, 676786312, 676786318, 676786330, 676786372, 676786376, 676786396, 676786398, 676786424, 676786426, 676786432, 676786448, 676786452, 676786486, 676786512, 676786534, 676786558, 676786570,
676786572, 676786600, 676786644, 676786688, 676786694, 676786704, 676786708, 676786724, 676786756, 676786776, 676786780, 676786816, 676786822, 676786828, 676786842, 676786864, 676786904, 676786910, 676786920, 676786950, 676786954, 676786966, 676787026, 676787032, 676787034,
676787052, 676787086, 676787094, 676787126, 676787128, 676787140, 676787144, 676787146, 676787154, 676787180, 676787198, 676787206, 676787208, 676787238, 676787280, 676787290, 676787306, 676787320, 676787324, 676787328, 676787342, 676787350, 676787356, 676787358, 676787386,
676787390, 676787400, 676787420, 676787442, 676787538, 676787542, 676787562, 676787568, 676787574, 676787582, 676787594, 676787608, 676787618, 676787620, 676787622, 676787624, 676787626, 676787640, 676787642, 676787660, 676787662, 676787666, 676787676, 676787690, 676787706,
676787712, 676787720, 676787724, 676787728, 676787742, 676787744, 676787760, 676787794, 676787800, 676787822, 676787832, 676787868, 676787894, 676787902, 676787904, 676787918, 676787944, 676787946, 676787954, 676787960, 676787968, 676787976, 676787992, 676787994, 676787998,
676788020, 676788030, 676788064, 676788096, 676788108, 676788128, 676788138, 676788144, 676788148, 676788162, 676788192, 676788242, 676788256, 676788264, 676788276, 676788292, 676788298, 676788328, 676788368, 676788386, 676788412, 676788416, 676788420, 676788434, 676788452,
676788456, 676788490, 676788492, 676788504, 676788508, 676788510, 676788530, 676788548, 676788552, 676788566, 676788574, 676788576, 676788578, 676788596, 676788600, 676788634, 676788636, 676788644, 676788660, 676788662, 676788714, 676788734, 676788744, 676788750, 676788756,
676788768, 676788774, 676788804, 676788806, 676788840, 676788866, 676788888, 676788952, 676788972, 676788986, 676789010, 676789012, 676789022, 676789096, 676789098, 676789124, 676789146, 676789150, 676789176, 676789190, 676789246, 676789264, 676789280, 676789318, 676789346,
676789352, 676789380, 676789382, 676789398, 676789438, 676789478, 676789480, 676789538, 676789556, 676789592, 676789674, 676789708, 676789726, 676789730, 676789750, 676789752, 676789806, 676789822, 676789824, 676789828, 676789842, 676789870, 676789884, 676789896, 676789932,
676789950, 676790004, 676790036, 676790038, 676790042, 676790046, 676790064, 676790068, 676790076, 676790102, 676790140, 676790150, 676790164, 676790176, 676790216, 676790224, 676790234, 676790236, 676790258, 676790262, 676790266, 676790310, 676790312, 676790324, 676790326,
676790336, 676790346, 676790348, 676790374, 676790426, 676790446, 676790448, 676790520, 676790522, 676790616, 676790618, 676790620, 676790636, 676790644, 676790646, 676790650, 676790654, 676790656, 676790692, 676790700, 676790706, 676790722, 676790726, 676790728, 676790754,
676790768, 676790772, 676790776, 676790784, 676790926, 676790938, 676790948, 676790956, 676790988, 676791004, 676791016, 676791044, 676791064, 676791066, 676791068, 676791086, 676791088, 676791090, 676791102, 676791124, 676791138, 676791158, 676791164, 676791190, 676791232,
676791234, 676791244, 676791250, 676791278, 676791314, 676791330, 676791352, 676791354, 676791378, 676791390, 676791414, 676791428, 676791438, 676791446, 676791498, 676791514, 676791524, 676791692, 676791706, 676791708, 676791712, 676791728, 676791732, 676791740, 676791748,
676791758, 676791780, 676791804, 676791818, 676791830, 676791838, 676791840, 676791864, 676791896, 676791940, 676791950, 676791960, 676791996, 676792004, 676792006, 676792010, 676792020, 676792034, 676792060, 676792070, 676792078, 676792086, 676792106, 676792112, 676792114,
676792122, 676792138, 676792154, 676792156, 676792158, 676792166, 676792172, 676792178, 676792218, 676792220, 676792224, 676792232, 676792248, 676792270, 676792286, 676792288, 676792362, 676792382, 676792404, 676792440, 676792446, 676792474, 676792520, 676792524, 676792546,
676792580, 676792682, 676792764, 676792776, 676792786, 676792798, 676792820, 676792822, 676792824, 676792828, 676792834, 676792864, 676792876, 676792888, 676792898, 676792940, 676792966, 676792968, 676792986, 676793012, 676793026, 676793040, 676793058, 676793084, 676793092,
676793104, 676793106, 676793108, 676793114, 676793162, 676793168, 676793170, 676793178, 676793212, 676793224, 676793234, 676793264, 676793272, 676793298, 676793300, 676793340, 676793346, 676793358, 676793392, 676793416, 676793418, 676793462, 676793464, 676793470, 676793480,
676793486, 676793494, 676793512, 676793538, 676793540, 676793544, 676793546, 676793554, 676793558, 676793562, 676793568, 676793574, 676793582, 676793598, 676793618, 676793620, 676793622, 676793640, 676793644, 676793656, 676793676, 676793678, 676793704, 676793716, 676793754,
676793758, 676793760, 676793774, 676793780, 676793782, 676793788, 676793798, 676793802, 676793840, 676793842, 676793898, 676793906, 676793958, 676793982, 676793986, 676793994, 676794010, 676794012, 676794038, 676794046, 676794072, 676794074, 676794086, 676794094, 676794102,
676794106, 676794110, 676794146, 676794220, 676794238, 676794246, 676794252, 676794258, 676794302, 676794322, 676794324, 676794340, 676794360, 676794376, 676794382, 676794388, 676794400, 676794402, 676794404, 676794446, 676794458, 676794492, 676794498, 676794528, 676794530,
676794534, 676794538, 676794580, 676794596, 676794600, 676794606, 676794608, 676794612, 676794618, 676794640, 676794664, 676794668, 676794670, 676794672, 676794674, 676794684, 676794690, 676794704, 676794706, 676794724, 676794726, 676794728, 676794796, 676794802, 676794814,
676794826, 676794870, 676794884, 676794918, 676794940, 676794942, 676794956, 676794964, 676794972, 676795026, 676795028, 676795046
